Salmonella enterica subsp. enterica serovar Typhimurium str. USDA-ARS-USMARC-1898
============================================================

Carbohydrate-active enzymes of this genome, by CAZy family (locus or protein name [GenBank protein]).
Taxonomy ID: 1454638
Lineage: cellular organisms; Bacteria; Pseudomonadati; Pseudomonadota; Gammaproteobacteria; Enterobacterales; Enterobacteriaceae; Salmonella; Salmonella enterica; Salmonella enterica subsp. enterica; Salmonella enterica subsp. enterica serovar Typhimurium
Glycoside Hydrolases (GH) in 51 proteins; GlycosylTransferases (GT) in 47 proteins; Carbohydrate Esterases (CE) in 3 proteins; Carbohydrate-Binding Modules (CBM) in 12 proteins

GH1 (2): AX01_00515 [AMZ50852.1]; AX01_04180 [AMZ51537.1]
GH3 (2): AX01_13380 [AMZ53251.1]; AX01_08470 [AMZ52340.1]
GH4 (2): AX01_20895 [AMZ54645.1]; AX01_12810 [AMZ53146.1]
GH8 (1): AX01_01315 [AMZ55035.1]
GH13 (4): AX01_20115 [AMZ54498.1]; AX01_11580 [AMZ52917.1]; AX01_09510 [AMZ52538.1]; AX01_01065 (MalS) [AMZ50960.1]
GH18+CBM5 (1): AX01_19280 [AMZ54345.1]
GH19 (1): AX01_09975 (fragment) [AMZ52624.1]
GH19+CBM73 (1): AX01_18190 [AMZ54138.1]
GH23 (6): AX01_19460 [AMZ54379.1]; AX01_10340 (EmtA) [AMZ52689.1]; AX01_06445 [AMZ51959.1]; AX01_21305 [AMZ54727.1]; AX01_05075 [AMZ51708.1]; AX01_03865 (MltC) [AMZ51478.1]
GH23+CBM50+CBM50 (1): AX01_18055 (MltD) [AMZ54117.1]
GH24 (4): AX01_23210 (fragment) [AMZ55326.1]; AX01_06210 [AMZ51915.1]; AX01_01375 (fragment) [AMZ51017.1]; AX01_14325 [AMZ53423.1]
GH30 (1): AX01_20245 [AMZ54523.1]
GH31 (3): AX01_22310 [AMZ54912.1]; AX01_19160 [AMZ54322.1]; AX01_00640 [AMZ50875.1]
GH33 (1): AX01_13135 [AMZ53208.1]
GH37 (2): AX01_01385 (TreF) [AMZ51019.1]; AX01_10355 (TreA) [AMZ52692.1]
GH43 (1): AX01_18615 [AMZ54219.1]
GH73 (2): AX01_01075 [AMZ55034.1]; AX01_13520 (FlgJ) [AMZ53278.1]
GH77 (1): AX01_01830 (MalQ) [AMZ51103.1]
GH102 (1): AX01_04515 (MltA) [AMZ51598.1]
GH103 (1): AX01_05310 [AMZ51753.1]
GH105 (1): AX01_09765 [AMZ52585.1]
GH108 (1): AX01_19290 [AMZ54347.1]
GH127 (1): AX01_00990 [AMZ50945.1]
GHnc (5): AX01_23995 [AMZ55273.1]; AX01_24205 [AMZ55427.1]; AX01_23385 [AMZ55398.1]; AX01_00385 [AMZ50826.1]; AX01_13430 [AMZ53260.1]
GT1 (1): AX01_05615 [AMZ51806.1]
GT2 (12): AX01_13675 [AMZ53308.1]; AX01_08730 [AMZ52391.1]; AX01_21370 [AMZ54740.1]; AX01_08750 [AMZ52395.1]; AX01_16550 [AMZ53833.1]; AX01_15710 [AMZ53679.1]; AX01_00850 [AMZ50917.1]; AX01_15730 [AMZ53683.1]; AX01_08880 [AMZ52421.1]; AX01_01305 (BcsA) [AMZ51005.1]; AX01_07810 [AMZ52218.1]; AX01_08870 [AMZ52419.1]
GT4 (8): AX01_00790 [AMZ50905.1]; AX01_08775 [AMZ52400.1]; AX01_08805 [AMZ52406.1]; AX01_00815 [AMZ50910.1]; AX01_00775 [AMZ50902.1]; AX01_08740 [AMZ52393.1]; AX01_08875 [AMZ52420.1]; AX01_15725 [AMZ53682.1]
GT5 (1): AX01_01720 (GlgA) [AMZ51082.1]
GT8 (2): AX01_00795 [AMZ50906.1]; AX01_00800 [AMZ50907.1]
GT9 (3): AX01_00770 [AMZ50901.1]; AX01_00830 [AMZ50913.1]; AX01_00825 [AMZ50912.1]
GT19 (1): AX01_18210 (LpxB) [AMZ54142.1]
GT20 (1): AX01_09680 [AMZ52568.1]
GT26 (1): AX01_22750 [AMZ54984.1]
GT28 (1): AX01_18720 (MurG) [AMZ54239.1]
GT30 (1): AX01_00765 [AMZ50900.1]
GT35 (2): AX01_01825 [AMZ51102.1]; AX01_01725 [AMZ51083.1]
GT51 (4): AX01_06625 [AMZ51993.1]; AX01_18405 (MrcB) [AMZ54180.1]; AX01_02780 (MtgA) [AMZ51281.1]; AX01_01930 (MrcA) [AMZ51122.1]
GT56 (1): AX01_22760 [AMZ54986.1]
GT73 (1): AX01_00810 [AMZ50909.1]
GT83 (1): AX01_07795 (ArnT) [AMZ52215.1]
GT119 (2): AX01_18725 [AMZ54240.1]; AX01_16145 [AMZ53753.1]
GT120 (1): AX01_22755 [AMZ54985.1]
GT121 (1): AX01_00820 [AMZ50911.1]
GTnc (2): AX01_15705 [AMZ53678.1]; AX01_21615 [AMZ54784.1]
CE8 (1): AX01_15375 [AMZ53626.1]
CE9 (1): AX01_15920 (NagA) [AMZ53718.1]
CE11 (1): AX01_18690 (LpxC) [AMZ54233.1]
CBM34+GH13 (1): AX01_17320 [AMZ53980.1]
CBM48+GH13 (4): AX01_01705 [AMZ51079.1]; AX01_11575 [AMZ52916.1]; AX01_11585 [AMZ52918.1]; AX01_01710 [AMZ51080.1]
CBM50 (4): AX01_09870 [AMZ52606.1]; AX01_04250 [AMZ55063.1]; AX01_05500 [AMZ51785.1]; AX01_04835 (NlpD) [AMZ51661.1]